EMBL GEMs Saccharopolyspora rectivirgula DSM 43747, a genome-scale metabolic model of Saccharopolyspora rectivirgula DSM 43747: subsystems with one or two reactions
The model file names no subsystems; reactions are grouped by the subsystem or pathway that their identifiers have in BiGG, VMH, KEGG or MetaCyc, so a group may be only a fragment of its pathway.

Benzoate degradation
1. 3-oxoadipyl-CoA thiolase, EC 2.3.1.174
   CoA + 3-Oxoadipyl-CoA -> Acetyl-CoA + Succinyl-CoA  (cytosol)
   Genes: WP_029721269.1 or WP_029721578.1

Urea cycle and metabolism of amino groups
1. 4-Aminobutyraldehyde:NAD+ oxidoreductase, EC 1.2.1.3
   4-Aminobutanal + H2O + NADP+ -> 4-Aminobutanoate + 2 H+ + NADPH  (cytosol)
   Genes: WP_029721340.1

Aminosugars metabolism
1. Phosphoacetylglucosamine mutase, EC 5.4.2.3
   N-Acetyl-D-glucosamine 6-phosphate <-> N-Acetyl-D-glucosamine 1-phosphate  (cytosol)
   Genes: WP_029719690.1

Nucleotides and nucleic acids
1. Deoxycytidine kinase, EC 2.7.1.145, 2.7.1.213, 2.7.1.74
   ATP + Deoxycytidine -> ADP + DCMP + H+  (cytosol)
2. Uricase, EC 1.7.3.3
   2 H2O + O2 + Urate -> Allantoin + CO2 + Hydrogen peroxide  (cytosol)
   Genes: WP_029719667.1

Purine synthesis
1. Adenosine kinase
   Adenosine + GTP -> AMP + GDP + H+  (cytosol)
   Genes: WP_081722397.1
2. Adenosine kinase
   Adenosine + DGTP -> AMP + DGDP + H+  (cytosol)
   Genes: WP_081722397.1

Thiamine metabolism
1. 4 amino 5 hydroxymethyl 2 methylpyrimidine synthetase
   5-amino-1-(5-phospho-D-ribosyl)imidazole + 2 H+ -> 4-Amino-5-hydroxymethyl-2-methylpyrimidine + Glycolaldehyde + Phosphate  (cytosol)
   Genes: WP_081722425.1
2. Thiaminase, EC 3.5.99.2
   H2O + Thiamin -> 4-Amino-5-hydroxymethyl-2-methylpyrimidine + 4-Methyl-5-(2-hydroxyethyl)-thiazole + H+  (cytosol)
   Genes: WP_029719913.1

IMP Biosynthesis
1. Phosphoribosylaminoimidazole carboxylase, EC 4.1.1.21
   5-amino-1-(5-phospho-D-ribosyl)imidazole + CO2 <-> 5-amino-1-(5-phospho-D-ribosyl)imidazole-4-carboxylate + H+  (cytosol)
   Genes: (WP_029720540.1 and WP_029720566.1) or (WP_029720566.1 and WP_081722471.1)

Ubiquinone Biosynthesis
1. S-adenosylmethione:2-demthylmenaquinone methyltransferase (menaquinone 8)
   2-Demethylmenaquinone 8 + S-Adenosyl-L-methionine + H+ -> S-Adenosyl-L-homocysteine + Menaquinol 8  (cytosol)
   Genes: WP_037331090.1

beta-Alanine metabolism
1. B alanine pyruvate aminotransferase, EC 2.6.1.18
   Beta-Alanine + Pyruvate <-> L-Alanine + Malonate semialdehyde  (cytosol)

ATP-driven transport
1. L-arginine transport via ABC system, EC 3.6.3.21
   ATP [cytosol] + H2O [cytosol] + L-Arginine [extracellular space] -> ADP [cytosol] + L-Arginine [cytosol] + H+ [cytosol] + Phosphate [cytosol]
   Genes: WP_029721146.1 and WP_029721148.1 and WP_029721150.1

Glycine, serine and threonine metabolism
1. Betaine-aldehyde dehydrogenase, EC 1.2.1.8
   Betaine aldehyde + H2O + NAD+ -> Glycine betaine + 2 H+ + NADH  (cytosol)
   Genes: WP_051388017.1
2. Glycine-cleavage complex, EC 1.4.4.2
   Glycine + H+ + Lipoylprotein -> CO2 + S Aminomethyldihydrolipoylprotein  (cytosol)
   Genes: WP_029720150.1

Starch and sucrose metabolism
1. Beta-glucosidase, EC 3.2.1.74
   H2O + Cellobiose -> 2 D-Glucose  (cytosol)
   Genes: WP_029721007.1
2. Alpha glucosidase, EC 3.2.1.20
   H2O + Maltose -> 2 D-Glucose  (cytosol)
   Genes: WP_029720906.1

Butanoate metabolism
1. R R  butanediol dehydrogenase, EC 1.1.1.4
   NAD+ + R R 2 3 Butanediol <-> H+ + NADH + R Acetoin  (cytosol)
   Genes: WP_029722252.1 or WP_029722812.1
2. HCO3 equilibration reaction, EC 4.2.1.1
   CO2 + H2O <-> H+ + Bicarbonate  (cytosol)
   Genes: WP_029720272.1 or WP_081722444.1 (can also be spontaneous)

Coenzymes and prosthetic groups
1. Biotin synthase, EC 2.8.1.6
   Dethiobiotin + 2 Sulfur -> Biotin + H+ + Hydrogen sulfide  (cytosol)
   Genes: WP_029721612.1

Cellulose Metabolism
1. Celluase
   2 H2O + Cellulose (n=6 repeating units) -> 3 Cellobiose  (cytosol)

Other Amino Acid Metabolism
1. Choline dehydrogenase, EC 1.1.1.1
   Choline + NAD+ -> Betaine aldehyde + H+ + NADH  (cytosol)
   Genes: WP_029721827.1
2. D amino acid oxidase, EC 1.4.3.3
   D-Alanine + H2O + O2 -> Hydrogen peroxide + Ammonium + Pyruvate  (cytosol)
   Genes: WP_029719466.1

Putative Transporters
1. Cyanate transport via proton symport
   Cyanate [extracellular space] + H+ [extracellular space] -> Cyanate [cytosol] + H+ [cytosol]
   Genes: WP_051388084.1

Folate biosynthesis
1. Dihydroneopterin aldolase
   Dihydroneopterin -> Glycolaldehyde + 2 Amino 4 hydroxy 6 hydroxymethyl 7 8 dihydropteridine  (cytosol)

Phenylacetyl-CoA pathway
1. 1,2-Dihydroxy-1,2-dihydrophenylacetyl-CoA Hydratase/Isomerase/Ketothiolase complex
   CoA + 2 H2O + 1,2-Dihydroxy-1,2-dihydrophenylacetyl-CoA -> (3S)-3-Hydroxyadipyl-CoA + Acetyl-CoA + H+ + H2  (cytosol)
   Genes: WP_029719492.1 and WP_029721089.1 and WP_029721578.1

Riboflavin metabolism
1. GTP cyclohydrolase II
   GTP + 3 H2O -> Formate + 2 H+ + Diphosphate + 2 5 Diamino 6 hydroxy 4 5 phosphoribosylamino pyrimidine  (cytosol)
   Genes: WP_037331714.1
2. Diaminohydroxyphosphoribosylaminopyrimidine deaminase
   H+ + H2O + 2 5 Diamino 6 hydroxy 4 5 phosphoribosylamino pyrimidine -> 5-Amino-6-(5'-phosphoribosylamino)uracil + Ammonium  (cytosol)
   Genes: WP_051387919.1

Fatty acid synthesis
1. Fatty acid biosynthesis (n-C20:0)
   3 H+ + Malonyl-[acyl-carrier protein] + 2 NADPH + Octadecanoyl-ACP (n-C18:0ACP) -> Acyl carrier protein + CO2 + H2O + 2 NADP+ + Eicosanoyl-ACP (n-C20:0)  (cytosol)

Methane metabolism
1. Formate dehydrogenase, EC 1.2.1.2
   Formate + NAD+ -> CO2 + NADH  (cytosol)
   Genes: WP_029719973.1 and WP_081722424.1

Respiratory chain
1. FRDO, EC 1.18.1.2
   NADP+ + Reduced ferredoxin <-> H+ + NADPH + Oxidized ferredoxin  (cytosol)
   Genes: WP_029721931.1 and WP_029721932.1
2. LDH D1
   D-Lactate + Menaquinone 6 -> Pyruvate + Menaquinol 6  (cytosol)
   Genes: WP_029720186.1

One carbon pool by folate
1. Glycine cleavage complex, EC 2.1.2.10
   5,6,7,8-Tetrahydrofolate + S Aminomethyldihydrolipoylprotein -> 5,10-Methylenetetrahydrofolate + Ammonium + Dihydrolipolprotein  (cytosol)
   Genes: WP_029719431.1 or (WP_029719431.1 and WP_029720154.1)

Glyoxylate and dicarboxylate metabolism
1. Glycolate oxidase, EC 1.1.3.15
   Glycolate + O2 -> Glyoxylate + Hydrogen peroxide  (cytosol)
   Genes: WP_029720178.1 or WP_029720186.1 or (WP_029720313.1 and WP_029720314.1 and WP_037331468.1)
2. Glyoxylate oxidase
   Glyoxylate + H2O + NAD+ -> 2 H+ + NADH + Oxalate  (cytosol)
   Genes: WP_029719359.1 or WP_029721340.1 or WP_029721588.1

Glyoxylate Metabolism
1. Glycerate kinase, EC 2.7.1.31
   ATP + (R)-Glycerate -> 3-Phospho-D-glycerate + ADP + H+  (cytosol)
   Genes: WP_029719661.1

Calvin cycle/Pentose phosphate pathway
1. Glyoxalase I; Ni-dependent, EC 4.4.1.5
   (R)-S-Lactoylglutathione <-> Reduced glutathione + Methylglyoxal  (cytosol)

Terpenoid backbone biosynthesis
1. Hydroxymethylglutaryl-CoA lyase, EC 4.1.3.4
   Hydroxymethylglutaryl CoA -> Acetoacetate + Acetyl-CoA  (cytosol)
   Genes: WP_029720574.1

Central Metabolism
1. Inositol 2-dehydrogenase, EC 1.1.1.18
   Myo-Inositol + NAD+ -> H+ + NADH + 2-Inosose  (cytosol)
   Genes: WP_029719754.1 or WP_029720465.1
2. 3-oxoacid CoA-transferase (Succinyl-CoA: acetoacetate), EC 2.8.3.5
   Acetoacetate + Succinyl-CoA -> Acetoacetyl-CoA + Succinate  (cytosol)
   Genes: WP_029720243.1 and WP_029721996.1

Channel-type facilitator
1. Potassium transport out via proton antiport
   Potassium [cytosol] + H+ [extracellular space] -> H+ [cytosol] + Potassium [extracellular space]
   Genes: WP_029722275.1 or WP_029722278.1 or WP_029722279.1 or WP_029722280.1 or WP_029722282.1
2. Nitrite transport, extracellular
   Nitrite [cytosol] -> Nitrite [extracellular space]
   Genes: WP_081722453.1

Fructose and mannose metabolism
1. Mannose 1 phosphate guanylyltransferase, EC 2.7.7.13
   GTP + H+ + D-Mannose 1-phosphate -> GDP-D-mannose + Diphosphate  (cytosol)
   Genes: WP_029720550.1
2. D sorbitol dehydrogenase  D fructose producing, EC 1.1.1.15
   NAD+ + D-Sorbitol -> D-Fructose + H+ + NADH  (cytosol)
   Genes: WP_029722812.1 or WP_029722867.1

Inositol phosphate metabolism
1. Myo Inositol 1 phosphate synthase, EC 5.5.1.4
   D-Glucose 6-phosphate -> 1D-myo-Inositol 1-phosphate  (cytosol)
   Genes: WP_029722157.1

1 2 Propanediol Catabolism
1. Methylmalonate-semialdehyde dehydrogenase (propanol), EC 1.2.1.87
   CoA + NAD+ + Propanal <-> H+ + NADH + Propanoyl-CoA  (cytosol)
   Genes: WP_029720098.1

Inositol Metabolism
1. Methylmalonate-semialdehyde dehydrogenase (malonic semialdehyde), EC 1.2.1.27
   CoA + Malonate semialdehyde + NAD+ -> Acetyl-CoA + CO2 + NADH  (cytosol)
   Genes: WP_029720098.1 or WP_029720462.1

Mannitol Metabolism
1. Mannitol dehydrogenase (fructose), EC 1.1.1.67
   NAD+ + D-Mannitol -> D-Fructose + H+ + NADH  (cytosol)
   Genes: WP_029722812.1
2. Mannitol dehydrogenase, EC 1.1.1.255
   NAD+ + D-Mannitol <-> H+ + D-Mannose + NADH  (cytosol)
   Genes: WP_029722812.1

NAD Metabolism
1. Nicotinate-mononucleotide adenylyltransferase, EC 6.3.5.1
   ATP + Deamino-NAD+ + L-Glutamine + H2O -> AMP + L-Glutamate + H+ + NAD+ + Diphosphate  (cytosol)
   Genes: WP_029720621.1
2. Nicotinamide ribonucleotide phosphohydrolase, EC 3.1.3.5
   H2O + NMN -> Phosphate + N Ribosylnicotinamide C11H15N2O5  (cytosol)

Nicotinate and nicotinamide metabolism
1. NAPRTase, EC 2.4.2.11
   H+ + Nicotinate + 5-Phospho-alpha-D-ribose 1-diphosphate -> Nicotinate D-ribonucleotide + Diphosphate  (cytosol)
   Genes: WP_029721841.1

Purine metabolism
1. Nucleoside diphosphate kinase  ATPIDP, EC 2.7.4.6
   ATP + IDP -> ADP + ITP  (cytosol)
   Genes: WP_029720060.1

Other
1. Ammomnium proton dissociation
   H+ + Ammonia <-> Ammonium  (cytosol)
   Genes: none (spontaneous)

Biomass and maintenance functions
1. Nucleoside-triphosphatase (ATP), EC 3.6.4.9
   ATP + H2O -> ADP + H+ + Phosphate  (cytosol)
   Genes: WP_029719695.1 or WP_029719998.1 or WP_029720352.1
2. ATP maintenance requirement, EC 3.6.1.15, 3.6.1.3, 3.6.1.5
   ATP + H2O -> ADP + H+ + Phosphate  (cytosol)
   Genes: none (spontaneous)

Amino Acid Metabolism
1. Pyridoxal-5-phosphate synthase
   Glyceraldehyde 3-phosphate + L-Glutamine + Alpha-D-Ribose 5-phosphate -> L-Glutamate + H+ + 3 H2O + Phosphate + Pyridoxal 5'-phosphate  (cytosol)
   Genes: WP_029720248.1 and WP_029720253.1
2. Ornithine transacetylase, EC 2.3.1.35
   N2-Acetyl-L-ornithine + L-Glutamate <-> N-Acetyl-L-glutamate + Ornithine  (cytosol)
   Genes: WP_029721962.1 or WP_081722635.1

Aromatic Acid Breakdown
1. Phenylacetic acid transport via outer membrane porin
   Phenylacetic acid [extracellular space] <-> Phenylacetic acid [periplasm]
   Genes: WP_029721948.1

Gluconeogenesis
1. Pyruvate dehydrogenase (lipoamide), EC 1.2.4.1
   H+ + Pyruvate + Lipoamide -> CO2 + S-Acetyldihydrolipoamide  (cytosol)
   Genes: WP_029721260.1 and WP_037331774.1
2. Pyruvate dehydrogenase (dihydrolipoamide) reversible, EC 2.3.1.12
   CoA + S-Acetyldihydrolipoamide <-> Acetyl-CoA + Dihydrolipoamide  (cytosol)
   Genes: WP_029721259.1

Phenylalanine metabolism
1. Phenylacetyl-CoA oxygenase/reductase
   H2 + O2 + Phenylacetyl-CoA -> 1,2-Dihydroxy-1,2-dihydrophenylacetyl-CoA  (cytosol)
   Genes: WP_029721090.1 and WP_029721091.1 and WP_029721092.1 and WP_029721093.1 and WP_029721094.1

Respiration
1. Polyphosphate kinase
   ATP + Diphosphate -> ADP + Inorganic triphosphate  (cytosol)
   Genes: WP_029720822.1

CoA Biosynthesis
1. 4'-Phosphopantothenate:L-cysteine ligase, EC 6.3.2.5
   D-4'-Phosphopantothenate + ATP + L-Cysteine -> N-((R)-4-Phosphopantothenoyl)-L-cysteine + AMP + H+ + Diphosphate  (cytosol)
   Genes: WP_029722979.1

Vitamin B6 metabolism
1. Pyridoxine oxidase, EC 1.4.3.5
   O2 + Pyridoxine -> Hydrogen peroxide + Pyridoxal  (cytosol)
   Genes: WP_029720763.1

Pyridoxine Metabolism
1. Pyridoxal oxidase, EC 1.4.3.5
   2 Hydrogen peroxide + Pyridoxamine -> 2 H2O + Ammonium + 0.5 O2 + Pyridoxal  (cytosol)
   Genes: WP_029720763.1

Nucleotides
1. Sulfate adenylyltransferase, EC 2.7.7.4
   ATP + H+ + Sulfate -> Adenosine 5'-phosphosulfate + Diphosphate  (cytosol)
   Genes: WP_029720109.1 and WP_029720110.1

Secondary transporters
1. D sorbitol transport in via proton symport
   H+ [extracellular space] + D-Sorbitol [extracellular space] -> H+ [cytosol] + D-Sorbitol [cytosol]

Cofactor Metabolism
1. SHCHCS
   Isochorismate + Succinic semialdehyde -> 2-Succinyl-6-hydroxy-2,4-cyclohexadiene-1-carboxylate + Pyruvate  (cytosol)
   Genes: WP_029719168.1
2. SHCHF2
   Fe2+ + Sirohydrochlorin 2 -> 2 H+ + Siroheme  (cytosol)
   Genes: WP_051387507.1

Oxidoreduction of electron transfer metabolites
1. Succinyl-coA reductase (NADPH), EC 1.2.1.76
   H+ + NADPH + Succinyl-CoA <-> CoA + NADP+ + Succinic semialdehyde  (cytosol)
   Genes: WP_029720668.1

Cofactor and Prosthetic Group Metabolism
1. Hydrogen peroxide reductase (thioredoxin), EC 1.11.1.16
   Hydrogen peroxide + Reduced thioredoxin -> 2 H2O + Oxidized thioredoxin  (cytosol)
   Genes: (WP_029720488.1 and WP_029721858.1) or (WP_029720876.1 and WP_029721858.1)

Tryptophan metabolism
1. Tryptophan transaminase, EC 2.6.1.27
   2-Oxoglutarate + L-Tryptophan <-> L-Glutamate + Indolepyruvate  (cytosol)
   Genes: WP_029720492.1 or WP_029722063.1 or WP_037331082.1

Aminosugar metabolism
1. UDP-N-acetyl-D-glucosamine 2-epimerase (Hydrolysis), EC 5.1.3.7
   H2O + UDP-N-acetyl-D-glucosamine -> N-Acetyl-D-mannosamine + H+ + UDP  (cytosol)
   Genes: WP_029722513.1

UREA CYCLE
1. Urease, EC 3.5.1.5
   2 H+ + H2O + Urea -> CO2 + 2 Ammonium  (cytosol)
   Genes: WP_029720696.1 and WP_029720697.1 and WP_029720699.1